Organism: Allosaccharopolyspora coralli. Proteins placed by automatic annotation (unreviewed entries).

Other members. Genes: lspA (GIY23_12735, A0A5Q3Q6P1), lspA (GIY23_03485, A0A5Q3QBH1), lspA (GIY23_16335, A0A5Q3QH77)

Pathway: lipoprotein biosynthesis (signal peptide cleavage) (protein modification) in Allosaccharopolyspora coralli.
